L-methionine biosynthesis via salvage pathway in Halobacillus karajensis

Class: Amino-acid biosynthesis. Proteins placed by automatic annotation (unreviewed entries).

Sub-pathway: S-methyl-5-thio-alpha-D-ribose 1-phosphate from S-methyl-5'-thioadenosine (hydrolase route)
Step 1 of 2: adenosylhomocysteine nucleosidase (EC 3.2.2.9); methylthioadenosine nucleosidase (EC 3.2.2.16). Genes: mtnN_2 (BN983_02711, A0A024P6Z2)
  S-methyl-5'-thioadenosine + H2O = 5-(methylsulfanyl)-D-ribose + adenine [RHEA:13617]
  S-adenosyl-L-homocysteine + H2O = S-(5-deoxy-D-ribos-5-yl)-L-homocysteine + adenine [RHEA:17805]
  5'-deoxyadenosine + H2O = 5-deoxy-D-ribose + adenine [RHEA:29859]
